Pathway: beta-Alanine metabolism - Mya arenaria (softshell)
KEGG pathway maea00410
Organism: Mya arenaria (softshell) (Eukaryotes > Animals > other Protostomes > Mollusks)
Projected from a reference pathway through KEGG orthologs, so not all of it need apply to this organism.
Only part of this genome's gene assignments is listed here.
Class: Metabolism > Metabolism of other amino acids

Malonate semialdehyde pathway, propanoyl-CoA => acetyl-CoA (module M00013, partly present)
1. Propanoyl-CoA <=> Propenoyl-CoA. Electron-transferring flavoprotein + Propanoyl-CoA <=> Reduced electron-transferring flavoprotein + Propenoyl-CoA (R04432, EC 1.3.8.1). Catalysed by butyryl-CoA dehydrogenase: 128230088.
2. Propenoyl-CoA <=> 3-Hydroxypropionyl-CoA. 3-Hydroxypropionyl-CoA <=> Propenoyl-CoA + H2O (R03045, EC 4.2.1.17). Catalysed by enoyl-CoA hydratase: 128217923; enoyl-CoA hydratase / 3-hydroxyacyl-CoA dehydrogenase / 3,2-trans-enoyl-CoA isomerase: 128244732; enoyl-CoA hydratase / long-chain 3-hydroxyacyl-CoA dehydrogenase: 128213656.
3. 3-Hydroxypropionyl-CoA <=> 3-Hydroxypropanoate. 3-Hydroxypropanoate + CoA <=> 3-Hydroxypropionyl-CoA + H2O (R03158, EC 3.1.2.4). Catalysed by 3-hydroxyisobutyryl-CoA hydrolase: 128234559.
4. 3-Hydroxypropanoate <=> 3-Oxopropanoate. Reaction R01608.
5. 3-Oxopropanoate => Acetyl-CoA. Reaction R00705 or R00706.

Further reactions
- beta-Alanine <=> 3-Oxopropanoate. beta-Alanine + 2-Oxoglutarate <=> 3-Oxopropanoate + L-Glutamate (R00908, EC 2.6.1.19). Catalysed by 4-aminobutyrate aminotransferase / (S)-3-amino-2-methylpropionate transaminase: 128219850, 128242798.
- Carnosine => beta-Alanine + L-Histidine. Carnosine + H2O <=> beta-Alanine + L-Histidine (R01166, EC 3.4.13.18). Catalysed by cytosolic nonspecific dipeptidase: 128232266.
- L-Aspartate => beta-Alanine. L-Aspartate <=> beta-Alanine + CO2 (R00489, EC 4.1.1.15). Catalysed by glutamate decarboxylase: 128235457.
- Malonyl-CoA => Acetyl-CoA. Malonyl-CoA <=> Acetyl-CoA + CO2 (R00233, EC 4.1.1.9). Catalysed by malonyl-CoA decarboxylase: 128236916.
- 5,6-Dihydrouracil <=> Uracil. 5,6-Dihydrouracil + NADP+ <=> Uracil + NADPH + H+ (R00978, EC 1.3.1.2). Catalysed by dihydropyrimidine dehydrogenase (NADP+): 128214235.
- 5,6-Dihydrouracil <=> 3-Ureidopropionate. 5,6-Dihydrouracil + H2O <=> 3-Ureidopropionate (R02269, EC 3.5.2.2). Catalysed by dihydropyrimidinase: 128231326.
- Spermine => Spermidine + 3-Aminopropanal. Spermine + Oxygen + H2O <=> Spermidine + 3-Aminopropanal + Hydrogen peroxide (R09076, EC 1.5.3.16, 1.5.3.17). Catalysed by polyamine oxidase: 128227614; polyamine oxidase: 128209629.
- 3-Aminopropanal => beta-Alanine. 3-Aminopropanal + NAD+ + H2O <=> beta-Alanine + NADH + H+ (R00904, EC 1.2.1.3). Catalysed by aldehyde dehydrogenase (NAD+): 128231138; aldehyde dehydrogenase family 9 member A1: 128228880; aldehyde dehydrogenase family 7 member A1: 128228762.
- Spermidine => 1,3-Diaminopropane + 4-Aminobutyraldehyde. Spermidine + Oxygen + H2O <=> 1,3-Diaminopropane + 4-Aminobutyraldehyde + Hydrogen peroxide (R01914, EC 1.5.3.14). Catalysed by polyamine oxidase: 128227614.
- 4-Aminobutyraldehyde => 4-Aminobutanoate. 4-Aminobutyraldehyde + NAD+ + H2O <=> 4-Aminobutanoate + NADH + H+ (R02549, EC 1.2.1.3). Catalysed by aldehyde dehydrogenase (NAD+): 128231138; aldehyde dehydrogenase family 9 member A1: 128228880; aldehyde dehydrogenase family 7 member A1: 128228762.
- 1,3-Diaminopropane => 3-Aminopropanal. 1,3-Diaminopropane + Oxygen + H2O <=> 3-Aminopropanal + Ammonia + Hydrogen peroxide (R03139, EC 1.4.3.21). Catalysed by primary-amine oxidase: 128208830, 128209151, 128222815.
- Spermidine => 3-Aminopropanal. Spermidine + Oxygen + H2O <=> Putrescine + 3-Aminopropanal + Hydrogen peroxide (R09077, EC 1.5.3.17). Catalysed by polyamine oxidase: 128209629.

Modules complete in this genome
- Pyrimidine degradation, uracil => beta-alanine, thymine => 3-aminoisobutanoate (M00046)
